Gut microbiome atlas model msp_0623: Starch and sucrose metabolism
Organism: Erysipelatoclostridium sp2 (metagenomic species pangenome msp_0623)
11 reactions.
The model file names no subsystems; reactions are grouped by the subsystem or pathway that their identifiers have in BiGG, VMH, KEGG or MetaCyc, so a group may be only a fragment of its pathway.

- beta-D-Glucose 1-phosphate <-> beta-D-Glucose 6-phosphate in the cytosol. beta-D-Glucose 1-phosphate 1,6-phosphomutase (EC 5.4.2.6), no gene assigned.
- H2O + 6-Phosphosucrose -> D-glucose-6-phosphate + D-Fructose in the cytosol. Sucrose 6-phosphate fructohydrolase (EC 3.2.1.26), no gene assigned.
- Phosphate + H+ + Starch <-> Glucose-1-phosphate + Amylose in the cytosol. 1,4-alpha-D-Glucan:orthophosphate alpha-D-glucosyltransferase (EC 2.4.1.1), no gene assigned.
- ATP + Glucose-1-phosphate <-> PPi + ADPglucose in the cytosol. ATP:alpha-D-glucose-1-phosphate adenyltransferase (EC 2.7.7.27), no gene assigned.
- CTP + Glucose-1-phosphate <-> PPi + CDP-glucose in the cytosol. CTP:D-glucose-1-phosphate cytidylyltransferase (EC 2.7.7.33), no gene assigned.
- H2O + Cyclomaltodextrin -> Maltodextrin in the cytosol. Cyclomaltodextrin dextrin-hydrolase (decyclizing) (EC 3.2.1.54), no gene assigned.
- Starch -> 4 D-Glucose + Maltose in the cytosol. 1,4-alpha-D-Glucan maltohydrolase (EC 3.2.1.2), no gene assigned.
- Maltose + Amylotriose <-> D-Glucose + Maltotetraose in the cytosol. Amylomaltase (maltotriose) (EC 2.4.1.25), no gene assigned.
- Maltose + Maltotetraose <-> D-Glucose + Maltopentaose in the cytosol. Amylomaltase (maltotetraose) (EC 2.4.1.25), no gene assigned.
- Maltose + Maltopentaose <-> D-Glucose + Maltohexaose in the cytosol. Amylomaltase (maltopentaose) (EC 2.4.1.25), no gene assigned.
- H2O + Maltose -> 2 D-Glucose in the cytosol. alpha-D-Glucoside glucohydrolase (EC 3.2.1.20), no gene assigned.